Pathway: Sulfur relay system - Pluralibacter gergoviae
KEGG pathway pge04122
Organism: Pluralibacter gergoviae (Prokaryotes > Bacteria > Enterobacteria > Pluralibacter)
Derived from the reference map by orthology, which does not show that the pathway is active here.
Class: Genetic Information Processing > Folding, sorting and degradation

Ubiquitin and ubiquitin-like proteins (Ubls) are signalling messengers that control many cellular functions, such as cell proliferation, apoptosis, and DNA repair. It is suggested that Ub-protein modification evolved from prokaryotic sulfurtransfer systems. Molybdenum cofactor (Moco) and thiamin are sulfur-containing cofactors whose biosynthesis includes a key sulfur transfer step that uses unique sulfur carrier proteins, MoaD and ThiS. Ubiquitin, MoaD, and ThiS are all structurally related proteins whose C-termini are activated through adenylation by homologous E1-like enzymes. s2T biosynthesis may share similar chemistry with Moco and thiamin synthesis. In Saccharomyces cerevisiae, Urm1 and Uba4 function as part of a ubl protein conjugation system, though they have sequence homology to bacterial sulfur-transfer enzymes and the ability to function in sulfur transfer.

Interactions and regulation (reference wiring, genes placed by orthology)
* Key: -> activation, -| inhibition, => induced expression, =| repressed expression, --- binding, -+- dissociation, ..> indirect effect, -/- lost interaction, ... state change.
* LG71_10900 [iscS] -> sseA
* LG71_10900 [iscS] -> LG71_01765 [tusA]
* LG71_01765 [tusA] -> LG71_02715 [tusD]
* LG71_02715 [tusD] -> LG71_02710 [tusC]; LG71_19725 [tusE]
* LG71_19725 [tusE] -> mnmA (binding/association)
* moaD --- LG71_20495 [moeB]
* moaD -> moaE
* LG71_18470 [ynjE] is linked to LG71_10900 [iscS] (relation type not given)
* LG71_10900 [iscS] -> LG71_20495 [moeB]
* LG71_02705 [tusB] -> LG71_02710 [tusC]
* LG71_10900 [iscS] -> LG71_23220 [thiI]
* LG71_23220 [thiI] --- LG71_01830 [thiF]
* LG71_01835 [thiS] -> LG71_01830 [thiF]

Genes
* LG71_10900: cysteine desulfurase IscS [K04487; EC 2.8.1.7]
* sseA (LG71_10945): 3-mercaptopyruvate sulfurtransferase [K01011; EC 2.8.1.1, 2.8.1.2]
* LG71_01765: tRNA 2-thiouridine(34) synthase TusA [K04085; EC 2.8.1.-]
* LG71_02705: tRNA 2-thiouridine(34) synthase TusB [K07237]
* LG71_02710: tRNA 2-thiouridine(34) synthase TusC [K07236]
* LG71_02715: tRNA 2-thiouridine(34) synthase TusD [K07235; EC 2.8.1.-]
* LG71_19725: sulfur relay protein TusE [K11179; EC 2.8.1.-]
* mnmA (LG71_18715): tRNA 2-thiouridine(34) synthase MnmA [K00566; EC 2.8.1.13]
* moaE (LG71_20855): molybdenum cofactor biosynthesis protein MoaE [K03635; EC 2.8.1.12]
* moaA (LG71_20875): cyclic pyranopterin phosphate synthase [K03639; EC 4.1.99.22]
* moaD (LG71_20860): molybdopterin synthase sulfur carrier subunit [K03636]
* LG71_18470: thiosulfate sulfurtransferase [K21028; EC 2.8.1.11]
* LG71_20495: molybdopterin-synthase adenylyltransferase [K21029; EC 2.7.7.80]
* moaC (LG71_20865): cyclic pyranopterin monophosphate synthase accessory protein [K03637; EC 4.6.1.17]
* mogA (LG71_24955): molybdopterin adenylyltransferase [K03831; EC 2.7.7.75]
* LG71_20870: molybdenum cofactor biosynthesis protein [K03638; EC 2.7.7.75]
* LG71_23220: tRNA 4-thiouridine(8) synthase ThiI [K03151; EC 2.8.1.4]
* LG71_01835: thiamine biosynthesis protein ThiS [K03154]
* LG71_01830: molybdopterin biosynthesis protein MoeB [K03148; EC 2.7.7.73]
